Transport, Outer Membrane in Aeromonas eucrenophila CECT 4224
Subsystem of EMBL GEMs Aeromonas eucrenophila CECT 4224, a genome-scale metabolic model of Aeromonas eucrenophila CECT 4224. It holds 41 reactions and 15 genes.
The model file names no subsystems; reactions are grouped by the subsystem or pathway that their identifiers have in BiGG, VMH, KEGG or MetaCyc, so a group may be only a fragment of its pathway.

1. 1,4-alpha-D-glucan transport via diffusion (extracellular to periplasm) irreversible (14GLUCANtexi), EC 2.4.1.161
   1,4-alpha-D-glucan [extracellular space] => 1,4-alpha-D-glucan [periplasm]
   Genes: WP_042639580.1

2. 3,4DHBZt2 (3_4DHBZt2)
   3,4-Dihydroxybenzoate [extracellular space] <=> 3,4-Dihydroxybenzoate [periplasm]
   Genes: WP_042644604.1

3. 3OXOADPt LPAREN ex RPAREN (3OXOADPt_ex)
   3-Oxoadipate [extracellular space] <=> 3-Oxoadipate [periplasm]

4. 4-Hydroxybenzoate transport (extracellular) (4HBZtex)
   4-Hydroxybenzoate [extracellular space] <=> 4-Hydroxybenzoate [periplasm]
   Genes: WP_042638643.1 or WP_042642636.1

5. Adenosine transport via diffusion (extracellular to periplasm) (ADNtex)
   Adenosine [extracellular space] <=> Adenosine [periplasm]
   Genes: WP_042639521.1

6. Arsenate transporter (extracellular to periplasm) (ASO4tex)
   Arsenate [extracellular space] <=> Arsenate [periplasm]
   Genes: WP_042638643.1 or WP_042642636.1

7. Benzoate transport via diffusion (extracellular to periplasm) (BZtex)
   Benzoate [extracellular space] <=> Benzoate [periplasm]
   Genes: WP_042638643.1 or WP_042642636.1

8. Chloramphenicol transport via TolC system (CMtpp)
   Chloramphenicol [periplasm] + H+ [periplasm] => H+ [cytosol] + Chloramphenicol [extracellular space]
   Genes: (WP_042639998.1 and WP_042640072.1 and WP_042643049.1) or (WP_042640072.1 and WP_042640074.1 and WP_042643049.1)

9. Cromate transport via diffusion (extracellular to periplasm) (CRO4tex)
   Chromate [extracellular space] <=> Chromate [periplasm]
   Genes: WP_042638643.1 or WP_042642636.1

10. Deoxyadenosine transport via diffusion (extracellular to periplasm) (DADNtex)
   Deoxyadenosine [extracellular space] <=> Deoxyadenosine [periplasm]
   Genes: WP_042639521.1

11. Deoxycytidine transport via diffusion (extracellular to periplasm) (DCYTtex)
   Deoxycytidine [extracellular space] <=> Deoxycytidine [periplasm]
   Genes: WP_042639521.1

12. Fatty acid (dodecanoate) transport via facilitated irreversible diffusion (extracellular to periplasm) (DDCAtexi)
   Dodecanoate (n-C12:0) [extracellular space] => Dodecanoate (n-C12:0) [periplasm]
   Genes: WP_042638450.1

13. Doxorubicin transport via TolC system (DOXRBCNtpp)
   Doxorubicin [periplasm] + H+ [periplasm] => H+ [cytosol] + Doxorubicin [extracellular space]
   Genes: (WP_042639998.1 and WP_042640072.1 and WP_042643049.1) or (WP_042640072.1 and WP_042640074.1 and WP_042643049.1)

14. Deoxyuridine transport via diffusion (extracellular to periplasm) (DURItex)
   Deoxyuridine [extracellular space] <=> Deoxyuridine [periplasm]
   Genes: WP_042639521.1

15. Ferrioxamine B fe transport via diffusion extracellular to periplasm (FEROXBFEtex)
   Ferrioxamine-B-fe [extracellular space] <=> Ferrioxamine-B-fe [periplasm]

16. Fusidic acid transport via TolC system (FUSAtpp)
   Fusidic acid [periplasm] + H+ [periplasm] => H+ [cytosol] + Fusidic acid [extracellular space]
   Genes: (WP_042639998.1 and WP_042640072.1 and WP_042643049.1) or (WP_042640072.1 and WP_042640074.1 and WP_042643049.1)

17. Guanine transport via diffusion (extracellular to periplasm) (GUAtex)
   Guanine [extracellular space] <=> Guanine [periplasm]
   Genes: WP_042638643.1 or WP_042639521.1 or WP_042642636.1

18. Hexadecanoate transport via facilitated irreversible diffusion (extracellular to periplasm) (HDCAtexi)
   Hexadecanoate (n-C16:0) [extracellular space] => Hexadecanoate (n-C16:0) [periplasm]
   Genes: WP_042638450.1

19. Hexadecenoate transport via facilitated irreversible diffusion (extracellular to periplasm) (HDCEAtexi)
   Hexadecenoate (n-C16:1) [extracellular space] => Hexadecenoate (n-C16:1) [periplasm]
   Genes: WP_042638450.1

20. 4-hydroxyphenylacetate transport via diffusion (extracellular to periplasm) (HPAtex)
   4-Hydroxyphenylacetate [extracellular space] <=> 4-Hydroxyphenylacetate [periplasm]
   Genes: WP_042640251.1 or WP_042641201.1 or WP_042642907.1 or WP_042643576.1 or WP_042644337.1

21. Inosine transport via diffusion (extracellular to periplasm) (INStex)
   Inosine [extracellular space] <=> Inosine [periplasm]
   Genes: WP_042639521.1

22. Maltohexaose transport via diffusion (extracellular to periplasm) irreversible (MALTHXtexi)
   Maltohexaose [extracellular space] => Maltohexaose [periplasm]
   Genes: WP_042639580.1

23. MaltopentaoseMaltotriose transport via diffusion (extracellular to periplasm) irreversible (MALTPTtexi)
   Maltopentaose [extracellular space] => Maltopentaose [periplasm]
   Genes: WP_042639580.1

24. MaltoseMaltotriose transport via diffusion (extracellular to periplasm) irreversible (MALTtexi)
   Maltose [extracellular space] => Maltose [periplasm]
   Genes: WP_042639580.1

25. Maltotriose transport via diffusion (extracellular to periplasm) irreversible (MALTTRtexi)
   Maltotriose [extracellular space] => Maltotriose [periplasm]
   Genes: WP_042639580.1

26. MaltotetraoseMaltotriose transport via diffusion (extracellular to periplasm) irreversible (MALTTTRtexi)
   Maltotetraose [extracellular space] => Maltotetraose [periplasm]
   Genes: WP_042639580.1

27. Minocycline transport via TolC system (MINCYCtpp)
   H+ [periplasm] + Minocycline [periplasm] => H+ [cytosol] + Minocycline [extracellular space]
   Genes: (WP_042639998.1 and WP_042640072.1 and WP_042643049.1) or (WP_042640072.1 and WP_042640074.1 and WP_042643049.1)

28. Nitrogen exchange, diffusion (extra-organism to periplasm) (N2tex)
   Nitrogen [extracellular space] <=> Nitrogen [periplasm]
   Genes: WP_042638643.1 or WP_042642636.1

29. Octadecanoate transport via facilitated irreversible diffusion (extracellular to periplasm) (OCDCAtexi)
   Octadecanoate (n-C18:0) [extracellular space] => Octadecanoate (n-C18:0) [periplasm]
   Genes: WP_042638450.1

30. Octadecenoate (n-C18:1) transport via facilitated irreversible diffusion (extracellular to periplasm) (OCDCEAtexi)
   Octadecenoate (n-C18:1) [extracellular space] => Octadecenoate (n-C18:1) [periplasm]
   Genes: WP_042638450.1

31. Oxalate:Formate antiporter (extracellular to periplasm) (OXFOtex)
   Oxalate [extracellular space] <=> Oxalate [periplasm]
   Genes: WP_042638643.1 or WP_042642636.1

32. Salmochelin S4 Fe III transport via ton system extracellular (SALCHS4FEtonex)
   H+ [periplasm] + Salmochelin-S4-Fe-III [extracellular space] => H+ [cytosol] + Salmochelin-S4-Fe-III [periplasm]

33. Toluene  outer membrane porin transport (TOLtex)
   Toluene [extracellular space] <=> Toluene [periplasm]
   Genes: WP_042638643.1 or WP_042642636.1

34. Tetradecanoate transport via facilitated irreversible diffusion (extracellular to periplasm) (TTDCAtexi)
   Tetradecanoate (n-C14:0) [extracellular space] => Tetradecanoate (n-C14:0) [periplasm]
   Genes: WP_042638450.1

35. Tetradecenoate transport via facilitated irreversible diffusion (extracellular to periplasm) (TTDCEAtexi)
   Tetradecenoate (n-C14:1) [extracellular space] => Tetradecenoate (n-C14:1) [periplasm]
   Genes: WP_042638450.1

36. Tetracycline transport via TolC system (TTRCYCtpp)
   H+ [periplasm] + Tetracycline [periplasm] => H+ [cytosol] + Tetracycline [extracellular space]
   Genes: (WP_042639998.1 and WP_042640072.1 and WP_042643049.1) or (WP_042640072.1 and WP_042640074.1 and WP_042643049.1)

37. Uridine transport via diffusion (extracellular to periplasm) (URItex)
   Uridine [extracellular space] <=> Uridine [periplasm]
   Genes: WP_042639521.1

38. Novobiocin transport via diffusion (extracellular to periplasm) (NOVBCNtex)
   Novobiocin [extracellular space] <=> Novobiocin [periplasm]
   Genes: none (spontaneous)

39. Novobiocin transport via TolC system (NOVBCNtpp)
   H+ [periplasm] + Novobiocin [periplasm] => H+ [cytosol] + Novobiocin [extracellular space]
   Genes: (WP_042639998.1 and WP_042640072.1 and WP_042643049.1) or (WP_042640072.1 and WP_042640074.1 and WP_042643049.1)

40. Rifampin transport via diffusion (extracellular to periplasm) (RFAMPtex)
   Rifampin [extracellular space] <=> Rifampin [periplasm]
   Genes: none (spontaneous)

41. Rifampin transport via TolC system (RFAMPtpp)
   H+ [periplasm] + Rifampin [periplasm] => H+ [cytosol] + Rifampin [extracellular space]
   Genes: (WP_042639998.1 and WP_042640072.1 and WP_042643049.1) or (WP_042640072.1 and WP_042640074.1 and WP_042643049.1)

Genes: WP_042639580.1, WP_042644604.1, WP_042638643.1, WP_042642636.1, WP_042639521.1, WP_042639998.1, WP_042640072.1, WP_042643049.1, WP_042640074.1, WP_042638450.1, WP_042640251.1, WP_042641201.1, WP_042642907.1, WP_042643576.1, WP_042644337.1